Organism: Olea europaea

Inferred computationally, by protein orthology, from the curated rice pathway; names of forms and residue numbers follow that pathway's proteins.

Steps in order:

(1) Arginine decarboxylase
L-Arg → CO2 + AGM
Takes place in: cytosol
Catalyst: Homologues of pyridoxal-dependent decarboxylase protein (LOC_OS06G04070.1), arginine decarboxylase activity (EC 4.1.1.19)
Where:
  L-Arg = L-argininium(1+)
  AGM = agmatinium(2+)
  Homologues of pyridoxal-dependent decarboxylase protein (LOC_OS06G04070.1) = any of OE9A036525, OE9A103711, OE9A056606, OE9A080099
Next: step 2

(2) Agmatine deiminase
AGM + H2O → NH3 + N-Carbamoylputrescine
Takes place in: cytosol
Catalyst: OE9A071451, agmatine deiminase activity (EC 3.5.3.12)
Next: step 3

(3) N-carbamoylputrescine amidase
N-Carbamoylputrescine + H2O → Putrescine + CO2 + NH3
Takes place in: cytosol
Catalyst: Homologues of N-carbamoylputrescine amidase (LOC_OS02G33080.1), N-carbamoylputrescine amidase activity (EC 3.5.1.53)
Where:
  Putrescine = 1,4-butanediammonium
  Homologues of N-carbamoylputrescine amidase (LOC_OS02G33080.1) = any of OE9A002773, OE9A024896
Leads on, in another pathway, to: Spermidine synthase

Genes (7): OE9A002773, OE9A024896, OE9A036525, OE9A056606, OE9A071451, OE9A080099, OE9A103711

Name of the pathway: Putrescine biosynthesis II
Plant Reactome R-OEU-1119304; GO: obsolete putrescine biosynthetic process from arginine (GO:0033388)

Part of: Amine and polyamine biosynthesis